One subsystem of Gut microbiome atlas model msp_0875, a genome-scale metabolic model of unclassified Bacteroides (metagenomic species pangenome msp_0875): 4 reactions.
The model file names no subsystems; reactions are grouped by the subsystem or pathway that their identifiers have in BiGG, VMH, KEGG or MetaCyc, so a group may be only a fragment of its pathway.

reaction | equation | compartment | EC | gene rule | PMID
L-Glutamate racemase | L-Glutamate <=> D-Glutamate | cytosol | 5.1.1.3 | - | -
UDP-N-acetylmuramoyl-L-alanine:D-glutamate ligase(ADP-forming) | ATP + D-Glutamate + UDP-N-acetylmuramoyl-L-alanine => ADP + Phosphate + H+ + UDP-N-acetylmuramoyl-L-alanyl-D-glutamate | cytosol | 6.3.2.9 | - | -
D-Glutamine amidohydrolase | H2O + D-Glutamine => NH3 + D-Glutamate | cytosol | 3.5.1.2, 3.5.1.35, 3.5.1.38 | - | -
UDP-N-acetylmuramate:L-alanine ligase (ADP-forming) | ATP + L-Alanine + UDP-MurNAc => ADP + Phosphate + H+ + UDP-N-acetylmuramoyl-L-alanine | cytosol | 6.3.2.8 | - | -

Subsystem: D-Glutamine and D-glutamate metabolism